Pyruvate metabolism - Wallemia ichthyophaga
KEGG pathway wic00620
Organism: Wallemia ichthyophaga (Eukaryotes > Fungi > Basidiomycetes > Wallemiomycetes)
Genes are placed on KEGG's reference pathway by orthology. The organism may not use every step.
Class: Metabolism > Carbohydrate metabolism

[Pyruvate oxidation, pyruvate => acetyl-CoA (module M00307, complete in this genome)]
(1) Pyruvate + Thiamin diphosphate => 2-(alpha-Hydroxyethyl)thiamine diphosphate. Pyruvate + Thiamin diphosphate <=> 2-(alpha-Hydroxyethyl)thiamine diphosphate + CO2 (R00014, EC 1.2.4.1). Catalysed by pyruvate dehydrogenase E1 component subunit alpha: J056_001642; pyruvate dehydrogenase E1 component subunit beta: J056_002571.
(2) 2-(alpha-Hydroxyethyl)thiamine diphosphate + Enzyme N6-(lipoyl)lysine <=> [Dihydrolipoyllysine-residue acetyltransferase] S-acetyldihydrolipoyllysine + Thiamin diphosphate (R03270, EC 1.2.4.1). Catalysed by pyruvate dehydrogenase E1 component subunit alpha: J056_001642; pyruvate dehydrogenase E1 component subunit beta: J056_002571.
(3) [Dihydrolipoyllysine-residue acetyltransferase] S-acetyldihydrolipoyllysine <=> Acetyl-CoA + Enzyme N6-(dihydrolipoyl)lysine. Acetyl-CoA + Enzyme N6-(dihydrolipoyl)lysine <=> CoA + [Dihydrolipoyllysine-residue acetyltransferase] S-acetyldihydrolipoyllysine (R02569, EC 2.3.1.12). Catalysed by pyruvate dehydrogenase E2 component (dihydrolipoyllysine-residue acetyltransferase): J056_002393.
Alternative to steps 1-3: Pyruvate => Acetyl-CoA. Pyruvate + CoA + NAD+ <=> Acetyl-CoA + CO2 + NADH + H+ (R00209, EC 1.2.1.104). Catalysed by pyruvate dehydrogenase E1 component subunit alpha: J056_001642; pyruvate dehydrogenase E1 component subunit beta: J056_002571; dihydrolipoyl dehydrogenase: J056_001853; pyruvate dehydrogenase E2 component (dihydrolipoyllysine-residue acetyltransferase): J056_002393.
(4) Enzyme N6-(dihydrolipoyl)lysine <=> Enzyme N6-(lipoyl)lysine. Enzyme N6-(dihydrolipoyl)lysine + NAD+ <=> Enzyme N6-(lipoyl)lysine + NADH + H+ (R07618, EC 1.8.1.4). Catalysed by dihydrolipoyl dehydrogenase: J056_001853.

[Further reactions]
(S)-Malate <=> Pyruvate + CO2. (S)-Malate + NADP+ <=> Pyruvate + CO2 + NADPH + H+ (R00216, EC 1.1.1.40). Catalysed by malate dehydrogenase (oxaloacetate-decarboxylating)(NADP+): J056_001737.
Acetyl phosphate <=> Acetate. ATP + Acetate <=> ADP + Acetyl phosphate (R00315, EC 2.7.2.1). Catalysed by acetate kinase: J056_000720.
Oxaloacetate <=> (S)-Malate. (S)-Malate + NAD+ <=> Oxaloacetate + NADH + H+ (R00342, EC 1.1.1.37). Catalysed by malate dehydrogenase: J056_002821, J056_004699.
Phosphoenolpyruvate => Pyruvate. ATP + Pyruvate <=> ADP + Phosphoenolpyruvate (R00200, EC 2.7.1.40). Catalysed by pyruvate kinase: J056_000585.
Acetate <=> Acetyl adenylate. ATP + Acetate <=> Diphosphate + Acetyl adenylate (R00316, EC 6.2.1.1). Catalysed by acetyl-CoA synthetase: J056_000057.
Acetyl adenylate <=> Acetyl-CoA. Acetyl adenylate + CoA <=> AMP + Acetyl-CoA (R00236, EC 6.2.1.1). Catalysed by acetyl-CoA synthetase: J056_000057.
Acetyl-CoA => Acetoacetyl-CoA. 2 Acetyl-CoA <=> CoA + Acetoacetyl-CoA (R00238, EC 2.3.1.9). Catalysed by acetyl-CoA C-acetyltransferase: J056_000234.
Acetyl-CoA => (R)-2-Hydroxybutane-1,2,4-tricarboxylate. Acetyl-CoA + H2O + 2-Oxoglutarate <=> (R)-2-Hydroxybutane-1,2,4-tricarboxylate + CoA (R00271, EC 2.3.3.14). Catalysed by homocitrate synthase: J056_002016.
Acetyl-CoA => (S)-Malate. (S)-Malate + CoA <=> Acetyl-CoA + H2O + Glyoxylate (R00472, EC 2.3.3.9). Catalysed by malate synthase: J056_001081.
(S)-Malate <=> Pyruvate. (S)-Malate + NAD+ <=> Pyruvate + CO2 + NADH + H+ (R00214, EC 1.1.1.38). Catalysed by malate dehydrogenase (oxaloacetate-decarboxylating): J056_004361.
Pyruvate => Oxaloacetate. ATP + Pyruvate + HCO3- <=> ADP + Orthophosphate + Oxaloacetate (R00344, EC 6.4.1.1). Catalysed by pyruvate carboxylase: J056_000070.
Acetyl-CoA => Malonyl-CoA. ATP + Acetyl-CoA + HCO3- <=> ADP + Orthophosphate + Malonyl-CoA (R00742, EC 6.4.1.2). Catalysed by acetyl-CoA carboxylase / biotin carboxylase 1: J056_004576.
Acetyl-CoA => alpha-Isopropylmalate. alpha-Isopropylmalate + CoA <=> Acetyl-CoA + 3-Methyl-2-oxobutanoic acid + H2O (R01213, EC 2.3.3.13). Catalysed by 2-isopropylmalate synthase: J056_000027.
(R)-Lactate => Pyruvate. (R)-Lactate + 2 Ferricytochrome c <=> Pyruvate + 2 Ferrocytochrome c + 2 H+ (R00197, EC 1.1.2.4). Catalysed by D-lactate dehydrogenase (cytochrome): J056_000038.
Pyruvate => (R)-Lactate. Pyruvate + (R)-2-Hydroxyglutarate <=> (R)-Lactate + 2-Oxoglutarate (R11593, EC 1.1.99.40). Catalysed by (R)-2-hydroxyglutarate---pyruvate transhydrogenase: J056_004400.
Oxaloacetate <=> Phosphoenolpyruvate. ATP + Oxaloacetate <=> ADP + Phosphoenolpyruvate + CO2 (R00341, EC 4.1.1.49). Catalysed by phosphoenolpyruvate carboxykinase (ATP): J056_002313.
Phosphoenolpyruvate => Pyruvate. Nucleoside triphosphate + Pyruvate <=> NDP + Phosphoenolpyruvate (R02320, EC 2.7.1.40). Catalysed by pyruvate kinase: J056_000585.
(S)-Malate <=> Fumarate. (S)-Malate <=> Fumarate + H2O (R01082, EC 4.2.1.2). Catalysed by fumarate hydratase, class II: J056_002608.
(S)-Lactate => Pyruvate. (S)-Lactate + 2 Ferricytochrome c <=> Pyruvate + 2 Ferrocytochrome c + 2 H+ (R00196, EC 1.1.2.3). Catalysed by L-lactate dehydrogenase (cytochrome): J056_002898.
Ethanol <=> Acetaldehyde. Ethanol + NADP+ <=> Acetaldehyde + NADPH + H+ (R00746, EC 1.1.1.2). Catalysed by alcohol dehydrogenase (NADP+): J056_004754.
Acetaldehyde <=> Acetate. Acetaldehyde + NAD+ + H2O <=> Acetate + NADH + H+ (R00710, EC 1.2.1.3). Catalysed by aldehyde dehydrogenase (NAD+): J056_000206, J056_000253, J056_001597.
Ethanol <=> Acetaldehyde. Ethanol + NAD+ <=> Acetaldehyde + NADH + H+ (R00754, EC 1.1.1.1). Catalysed by S-(hydroxymethyl)glutathione dehydrogenase / alcohol dehydrogenase: J056_002559, J056_002572.
(R)-S-Lactoylglutathione => (R)-Lactate. (R)-S-Lactoylglutathione + H2O <=> Glutathione + (R)-Lactate (R01736, EC 3.1.2.6). Catalysed by hydroxyacylglutathione hydrolase: J056_003921.
(R)-Lactaldehyde <=> Methylglyoxal. (R)-Lactaldehyde + NAD+ <=> Methylglyoxal + NADH + H+ (R02527, EC 1.1.1.79). Catalysed by glyoxylate/hydroxypyruvate reductase: J056_000611.
(R)-S-Lactoylglutathione <=> Methylglyoxal. (R)-S-Lactoylglutathione <=> Glutathione + Methylglyoxal (R02530, EC 4.4.1.5). Catalysed by lactoylglutathione lyase: J056_000574.

[Compounds on the reference map, across all species]
Pyruvate; Acetyl-CoA; Acetate; Oxaloacetate; Succinate; Formate; Thiamin diphosphate; Phosphoenolpyruvate; Malonyl-CoA; Acetaldehyde; Fumarate; (S)-Malate; (S)-Lactate; Acetyl phosphate; (R)-Lactate; Acetoacetyl-CoA; (S)-Lactaldehyde; Ethanol; Methylglyoxal; (R)-Lactaldehyde; (R)-2-Hydroxybutane-1,2,4-tricarboxylate; (R)-2-Ethylmalate; alpha-Isopropylmalate; Acetylenedicarboxylate; (R)-S-Lactoylglutathione; 2-Hydroxyethylenedicarboxylate; 2-(alpha-Hydroxyethyl)thiamine diphosphate; Acetyl adenylate; 2-Propylmalate; Enzyme N6-(lipoyl)lysine; Enzyme N6-(dihydrolipoyl)lysine; [Dihydrolipoyllysine-residue acetyltransferase] S-acetyldihydrolipoyllysine

[Modules complete in this genome]
Pyruvate oxidation, pyruvate => acetyl-CoA (M00307)

[Related pathways]
Glycolysis / Gluconeogenesis; Citrate cycle (TCA cycle); Fatty acid biosynthesis; Alanine, aspartate and glutamate metabolism; Glycine, serine and threonine metabolism; Valine, leucine and isoleucine biosynthesis; Lysine biosynthesis; Glyoxylate and dicarboxylate metabolism; Propanoate metabolism; Butanoate metabolism; Nicotinate and nicotinamide metabolism
